Pyrimidine salvage in Gottschalkia acidurici 9a

Genome GCF_000299355.1 (Tissierellia); 7 of 11 orthologous groups present.

- Cdd, Cytidine deaminase (COG0295; EC 3.5.4.5): CURI_RS03815 (WP_014966963.1, 124 aa), CURI_RS09060 (WP_014967954.1, 129 aa)
- SsnA, Cytosine deaminase (COG0402; EC 3.5.4.1): CURI_RS00135 (WP_014966246.1, 427 aa), CURI_RS02030 (WP_041701388.1, 453 aa), CURI_RS02505 (WP_014966711.1, 455 aa), CURI_RS02790 (WP_014966766.1, 422 aa), CURI_RS04235 (WP_014967047.1, 406 aa), CURI_RS09730 (WP_014968085.1, 424 aa), CURI_RS10465 (WP_014968230.1, 427 aa)
- Upp, Uracil phosphoribosyltransferase (COG0035; EC 2.4.2.9): CURI_RS00960 (WP_041701337.1, 209 aa)
- PyrR, Uracil phosphoribosyltransferase (COG2065; EC 2.4.2.9): CURI_RS08475 (WP_014967837.1, 177 aa)
- Udk, Uridine kinase (COG0572; EC 2.7.1.48): CURI_RS09200 (WP_014967980.1, 551 aa), CURI_RS10235 (WP_014968183.1, 155 aa)
- DeoA, Thymidine phosphorylase (COG0213; EC 2.4.2.4): CURI_RS07075 (WP_014967553.1, 441 aa)
- NrdA, Ribonucleotide reductase alpha subunit (COG0209; EC 1.17.4.1): CURI_RS11745 (WP_014968483.1, 766 aa)
Not found in this genome: NrdB (COG0208), Tdk (COG1435), Udp (COG2820), URH1 (COG1957)
